Sec pathway in Halococcus dombrowskii H4

Genome GCF_022870485.1 (Euryarchaeota); 4 of 9 orthologous groups present.

- SecY, Preprotein translocase subunit SecY (COG0201): MUK72_RS02510 (WP_244703555.1, 474 aa)
- Srp, Signal recognition particle GTPase Srp/Ffh (COG0541): MUK72_RS01670 (WP_244703183.1, 465 aa)
- FtsY, Signal recognition particle GTPase FtsY (COG0552): MUK72_RS01680 (WP_244703186.1, 507 aa)
- Oxa1, Archaeal membrane insertase Oxa1/YidC (COG1422): MUK72_RS08300 (WP_004052761.1, 310 aa)
Not found in this genome: SecA (COG0653), SecB (COG1952), SecE (COG0690), SecG (COG1314), YidC (COG0706)
